Glycosaminoglycan biosynthesis - keratan sulfate - Vulpes vulpes (red fox)
KEGG pathway vvp00533
Organism: Vulpes vulpes (red fox) (Eukaryotes > Animals > Mammals > Carnivora)
The steps and any description are KEGG's general ones. This genome's genes are matched to them by orthology.
Class: Metabolism > Glycan biosynthesis and metabolism

Keratan sulfate (KS) is a glycosaminoglycan with the basic disaccharide unit of N-acetyllactosamine, Gal(b1-4)GlcNAc(b1-3), with sulfate esters at C-6 of GlcNAc and Gal residues. There are two types of KS distinguished by the protein linkage: type I for N-linked via the N-glycan core structure and type II for O-linked via the O-glycan core 2 structure.

## Genes
- FUT8 (112927174): alpha-(1,6)-fucosyltransferase isoform X1 [K00717; EC 2.4.1.68]
- B3GNT2 (112915284): N-acetyllactosaminide beta-1,3-N-acetylglucosaminyltransferase 2 [K00741; EC 2.4.1.149]
- ST3GAL1 (112915992): CMP-N-acetylneuraminate-beta-galactosamide- alpha-2,3-sialyltransferase 1 [K00780; EC 2.4.3.2, 2.4.3.4]
- ST3GAL3 (112914822): CMP-N-acetylneuraminate-beta-1,4-galactoside alpha-2,3-sialyltransferase isoform X1 [K00781; EC 2.4.3.6]
- CHST1 (112924106): carbohydrate sulfotransferase 1 [K01022; EC 2.8.2.21]
- ST3GAL2 (112929503): CMP-N-acetylneuraminate-beta-galactosamide- alpha-2,3-sialyltransferase 2 [K03368; EC 2.4.3.2, 2.4.3.4]
- CHST2 (112934971): LOW QUALITY PROTEIN: carbohydrate sulfotransferase 2 [K04745; EC 2.8.2.-]
- CHST4 (112929539): carbohydrate sulfotransferase 4 [K04746; EC 2.8.2.-]
- B4GALT1 (112927554): beta-1,4-galactosyltransferase 1 [K07966; EC 2.4.1.22, 2.4.1.90, 2.4.1.38, 2.4.1.-]
- B4GALT2 (112914817): beta-1,4-galactosyltransferase 2 isoform X1 [K07967; EC 2.4.1.22, 2.4.1.90, 2.4.1.38, 2.4.1.-]
- B4GALT3 (112910047): beta-1,4-galactosyltransferase 3 [K07968; EC 2.4.1.90, 2.4.1.38, 2.4.1.-]
- 112931239: beta-1,4-galactosyltransferase 3-like [K07968; EC 2.4.1.90, 2.4.1.38, 2.4.1.-]
- B4GALT4 (112913456): beta-1,4-galactosyltransferase 4 [K07969; EC 2.4.1.90, 2.4.1.275, 2.4.1.-]
- B3GNT7 (112925509): UDP-GlcNAc:betaGal beta-1,3-N-acetylglucosaminyltransferase 7 [K09664; EC 2.4.1.-]
- CHST6 (112915676): carbohydrate sulfotransferase 6 isoform X1 [K09671; EC 2.8.2.-]
